GMP biosynthesis via salvage pathway in Ligilactobacillus salitolerans

Class: Purine metabolism. Proteins placed by automatic annotation (unreviewed entries).

Sub-pathway: GMP from guanine
Step 1 of 1: hypoxanthine phosphoribosyltransferase (EC 2.4.2.8). Genes: hpt (LFYK43_07700, A0A401IS02)
  GMP + diphosphate = guanine + 5-phospho-alpha-D-ribose 1-diphosphate [RHEA:25424]
  IMP + diphosphate = hypoxanthine + 5-phospho-alpha-D-ribose 1-diphosphate [RHEA:17973]
